Leukotriene B4 biosynthesis in Pogona vitticeps

Class: Lipid metabolism. Proteins placed by automatic annotation (unreviewed entries).

Member: leukotriene-A4 hydrolase (EC 3.3.2.6). Genes: LTA4H (A0A6J0VG73)
  leukotriene A4 + H2O = leukotriene B4 [RHEA:22324]
